One subsystem of Gut microbiome atlas model msp_1116, a genome-scale metabolic model of unclassified Sutterella (metagenomic species pangenome msp_1116): 6 reactions.
The model file names no subsystems; reactions are grouped by the subsystem or pathway that their identifiers have in BiGG, VMH, KEGG or MetaCyc, so a group may be only a fragment of its pathway.

1. (S)-malate:NAD+ oxidoreductase, EC 1.1.1.37
   NAD + L-Malate <-> NADH + Oxaloacetate + H+  (cytosol)

2. Succinate:CoA ligase (ADP-forming), EC 6.2.1.4, 6.2.1.5
   ATP + CoA + Succinate <-> ADP + Phosphate + Succinyl-CoA  (cytosol)

3. (S)-Malate hydro-lyase, EC 4.2.1.2
   L-Malate <-> H2O + Fumarate  (cytosol)

4. Succinate:ubiquinone oxidoreductase, EC 1.3.5.1
   Succinate + Q <-> Fumarate + QH2  (cytosol)

5. 2-Oxoglutarate:Thiamin diphosphate 2-oxidoreductase(decarboxylating, EC 1.2.4.2
   2-Oxoglutarate + TPP + H+ -> CO2 + 3-Carboxy-1-hydroxypropyl-ThPP  (cytosol)

6. 3-Carboxy-1-hydroxypropyl-ThPP:lipoamde, EC 1.2.4.2
   Lipoamide + 3-Carboxy-1-hydroxypropyl-ThPP -> TPP + S-Succinyldihydrolipoamide  (cytosol)

Subsystem: Citrate cycle (TCA cycle)